UMP biosynthesis via de novo pathway in Natrinema saccharevitans

Class: Pyrimidine metabolism. Proteins placed by automatic annotation (unreviewed entries).

Sub-pathway: (S)-dihydroorotate from bicarbonate
Step 1 of 3: carbamoyl-phosphate synthase (glutamine-hydrolyzing) (EC 6.3.5.5); glutaminase (EC 3.5.1.2). Genes: carA (A6E15_13670, A0A1S8B020)
  hydrogencarbonate + L-glutamine + 2 ATP + H2O = carbamoyl phosphate + L-glutamate + 2 ADP + phosphate + 2 H(+) [RHEA:18633]
  L-glutamine + H2O = L-glutamate + NH4(+) [RHEA:15889]
Step 1 of 3: carbamoyl-phosphate synthase (glutamine-hydrolyzing) (EC 6.3.5.5); carbamoyl-phosphate synthase (ammonia) (EC 6.3.4.16). Genes: carB (A6E15_01830, A0A1S8ATA8)
  hydrogencarbonate + L-glutamine + 2 ATP + H2O = carbamoyl phosphate + L-glutamate + 2 ADP + phosphate + 2 H(+) [RHEA:18633]
  hydrogencarbonate + NH4(+) + 2 ATP = carbamoyl phosphate + 2 ADP + phosphate + 2 H(+) [RHEA:18029]
Step 2 of 3: aspartate carbamoyltransferase (EC 2.1.3.2). Genes: pyrB (A6E15_09485, A0A1S8AXW1)
  carbamoyl phosphate + L-aspartate = N-carbamoyl-L-aspartate + phosphate + H(+) [RHEA:20013]
Step 3 of 3: dihydroorotase (EC 3.5.2.3). Genes: pyrC (A6E15_05395, A0A1S8AUW2)
  (S)-dihydroorotate + H2O = N-carbamoyl-L-aspartate + H(+) [RHEA:24296]

Sub-pathway: orotate from (S)-dihydroorotate (quinone route)
Step 1 of 1: dihydroorotate dehydrogenase (quinone) (EC 1.3.5.2). Genes: pyrD (A6E15_05405, A0A1S8AV46)
  (S)-dihydroorotate + a quinone = orotate + a quinol [RHEA:30187]

Sub-pathway: UMP from orotate
Step 1 of 2: orotate phosphoribosyltransferase (EC 2.4.2.10). Genes: pyrE (A6E15_02845, A0A1S8AT25)
  orotidine 5'-phosphate + diphosphate = orotate + 5-phospho-alpha-D-ribose 1-diphosphate [RHEA:10380]
Step 2 of 2: orotidine-5'-phosphate decarboxylase (EC 4.1.1.23). Genes: pyrF (A6E15_03175, A0A1S8B0Q4)
  orotidine 5'-phosphate + H(+) = UMP + CO2 [RHEA:11596]
